# Polyamine metabolism > spermidine biosynthesis > S-adenosyl methionine decarboxylase

Organism: Punica granatum
Source: MapMan bin assignment (PLAZA 5.0)

Genes assigned to this bin (6):
PGR004G1288, PGR042G1194, PGR102G0447, PGR102G1751, PGR102G3317, PGR142G0720

Identifier: 8.2.1
Parent bin: Polyamine metabolism > spermidine biosynthesis
